# Biosynthesis of various plant secondary metabolites - Myxococcus xanthus
KEGG pathway mxa00999
Organism: Myxococcus xanthus (Prokaryotes > Bacteria > Myxococcota > Myxococcus)
Genes are placed on KEGG's reference pathway by orthology. The organism may not use every step.
Class: Metabolism > Biosynthesis of other secondary metabolites

## Reactions
L-Methionine => S-Adenosyl-L-methionine. Orthophosphate + Diphosphate + S-Adenosyl-L-methionine <=> ATP + L-Methionine + H2O (R00177, EC 2.5.1.6). Catalysed by S-adenosylmethionine synthetase: metK (MXAN_6517).
cis-beta-D-Glucosyl-2-hydroxycinnamate => cis-2-Hydroxycinnamate. cis-beta-D-Glucosyl-2-hydroxycinnamate + H2O <=> cis-2-Hydroxycinnamate + D-Glucose (R04998, EC 3.2.1.21). Catalysed by beta-glucosidase: bglA (MXAN_6303), MXAN_6555.

## Compounds on the reference map, across all species
S-Adenosyl-L-methionine; Acetyl-CoA; Oxaloacetate; L-Aspartate; L-Methionine; Phosphoenolpyruvate; L-Tryptophan; L-Phenylalanine; L-Tyrosine; Malonyl-CoA; Anthranilate; Agmatine; p-Coumaroyl-CoA; Chorismate; Prephenate; Caffeoyl-CoA; Geranylgeranyl diphosphate; Feruloyl-CoA; trans-Cinnamate; trans,trans-Farnesyl diphosphate; Indole; Shikimate; Coniferyl alcohol; Squalene; Bergaptol; Xanthotoxol; (S)-2,3-Epoxysqualene; 1-O-Galloyl-beta-D-glucose; 3-(2-Hydroxyphenyl)propanoate; Gallate; Scopolin; Bergapten; Scopoletin; trans-2-Hydroxycinnamate; Xanthotoxin; Isopimpinellin; Dihydrocoumarin; 3-Dehydroshikimate; 5-Hydroxyxanthotoxin; Indoleglycerol phosphate; p-Coumaroylagmatine; Pentagalloylglucose; DIMBOA-glucoside; trans-beta-D-Glucosyl-2-hydroxycinnamate; Nicotianamine; (+)-Pinoresinol; cis-2-Hydroxycinnamate; cis-beta-D-Glucosyl-2-hydroxycinnamate; Coumarin; Zeaxanthin; Dronabinol; Cannabidiol; Gramine; Hordatine A; Hordatine B; Crocetin; Crocin; beta-Amyrin; Echinocystic acid; Ginsenoside Rg1; Quillaic acid; Angelicin; Esculetin; Fraxetin; Marmesin; Psoralen; Scoparone; Umbelliferone; Deoxypodophyllotoxin; Dihydroanhydropodorhizol; Lariciresinol; Matairesinol; Cannabidiolic acid; Podophyllotoxin; 3-Hydroxyindolin-2-one; Indolin-2-one; 2'-Deoxymugineic acid; 3''-Deamino-3''-oxonicotianamine; Mugineic acid; 3-Epihydroxymugineic acid; 3-Epihydroxy-2'-deoxymugineic acid; HBOA; DIBOA; DIBOA-glucoside; Picrocrocin; Safranal; Oleanolic acid; trans-Crocetin (beta-D-glucosyl) (beta-D-gentibiosyl) ester; TRIBOA-glucoside; Isoscopoletin; Osthenol; Demethylsuberosin; Secoisolariciresinol; Feruloylagmatine; (+)-Columbianetin; Crocetin dialdehyde; (3S)-3-Hydroxycyclocitral; Dammarenediol-II; beta-D-Glucosyl crocetin; Bis(beta-D-glucosyl) crocetin; beta-D-Gentiobiosyl crocetin; Cannabigerolate; 3,5,7-Trioxododecanoyl-CoA; 2,4-Dihydroxy-6-pentylbenzoate; (-)-Lariciresinol; (-)-Pinoresinol; (+)-Secoisolariciresinol; Ginsenoside Rb1; Protopanaxadiol; Protopanaxatriol; Ginsenoside Rd; Ginsenoside Rg3; Ginsenoside F2; Ginsenoside F1; beta-Citraurin; Bursehernin; (-)-5'-Demethylyatein; Pluviatolide; 6-Hydroxyferuloyl-CoA; 3-(Aminomethyl)indole; (1H-Indol-3-yl)-N-methylmethanamine; Delta9-Tetrahydrocannabinolate; Sideretin; 2,4-Dihydroxycinnamoyl-CoA; Ginsenoside C-K; (20S)-Ginsenoside Rh2; Ginsenoside Rh1; Bergamottin; Epoxybergamottin; 6',7'-Dihydroxybergamottin; 3,5-Dehydroshikimate; 5,8-Dihydroxypsoralen; 8-Hydroxybergapten; 6,7,8-Trihydroxycoumarin; Quillaic acid 3-O-beta-D-glucuronide; Quillaic acid 3-O-beta-D-galactosyl-1,2-beta-D-glucuronide; Quillaic acid 3-O-beta-D-xylosyl-1,3-(beta-D-galactosyl-1,2)-beta-D-glucuronide; Quillaic acid 3-O-alpha-L-rhamnosyl-1,3-(beta-D-galactosyl-1,2)-beta-D-glucuronide; Quillaic acid 3-O-beta-D-xylosyl-1,3-(beta-D-galactosyl-1,2)-beta-D-glucuronide-28-O-beta-D-fucoside; Quillaic acid 3-O-alpha-L-rhamnosyl-1,3-(beta-D-galactosyl-1,2)-beta-D-glucuronide-28-O-beta-D-fucoside; Quillaic acid 3-O-beta-D-xylosyl-1,3-(beta-D-galactosyl-1,2)-beta-D-glucuronide-28-O-alpha-L-rhamnosyl-1,2-beta-D-fucoside; Quillaic acid 3-O-alpha-L-rhamnosyl-1,3-(beta-D-galactosyl-1,2)-beta-D-glucuronide-28-O-alpha-L-rhamnosyl-1,2-beta-D-fucoside; Quillaic acid 3-O-beta-D-xylosyl-1,3-(beta-D-galactosyl-1,2)-beta-D-glucuronide-28-O-beta-D-xylosyl-1,4-alpha-L-rhamnosyl-1,2-beta-D-fucoside; Quillaic acid 3-O-alpha-L-rhamnosyl-1,3-(beta-D-galactosyl-1,2)-beta-D-glucuronide-28-O-beta-D-xylosyl-1,4-alpha-L-rhamnosyl-1,2-beta-D-fucoside; Quillaic acid 3-O-beta-D-xylosyl-1,3-(beta-D-galactosyl-1,2)-beta-D-glucuronide-28-O-beta-D-xylosyl-1,3-beta-D-xylosyl-1,4-alpha-L-rhamnosyl-1,2-beta-D-fucoside; Quillaic acid 3-O-alpha-L-rhamnosyl-1,3-(beta-D-galactosyl-1,2)-beta-D-glucuronide-28-O-beta-D-xylosyl-1,3-beta-D-xylosyl-1,4-alpha-L-rhamnosyl-1,2-beta-D-fucoside; Quillaic acid 3-O-beta-D-xylosyl-1,3-(beta-D-galactosyl-1,2)-beta-D-glucuronide-28-O-beta-D-apiosyl-1,3-beta-D-xylosyl-1,4-alpha-L-rhamnosyl-1,2-beta-D-fucoside; Quillaic acid 3-O-alpha-L-rhamnosyl-1,3-(beta-D-galactosyl-1,2)-beta-D-glucuronide-28-O-beta-D-apiosyl-1,3-beta-D-xylosyl-1,4-alpha-L-rhamnosyl-1,2-beta-D-fucoside; Quillaic acid 3-O-beta-D-xylosyl-1,3-(beta-D-galactosyl-1,2)-beta-D-glucuronide 28-O-beta-D-apiosyl-1,3-beta-D-xylosyl-1,4-(beta-D-glucosyl-1,3)-alpha-L-rhamnosyl-1,2-(alpha-L-rhamnosyl-1,3)-4-O-acetyl-beta-D-fucoside

## Related pathways
Glycolysis / Gluconeogenesis; Citrate cycle (TCA cycle); Cysteine and methionine metabolism; Phenylalanine, tyrosine and tryptophan biosynthesis; Terpenoid backbone biosynthesis
